# Porphyrin metabolism - Streptococcus oralis
KEGG pathway sor00860
Organism: Streptococcus oralis (Prokaryotes > Bacteria > Bacilli > Streptococcus)
Genes are placed on KEGG's reference pathway by orthology. The organism may not use every step.
Class: Metabolism > Metabolism of cofactors and vitamins

Reactions:
Uroporphyrinogen III => Coproporphyrinogen III. Uroporphyrinogen III <=> Coproporphyrinogen III + 4 CO2 (R03197, EC 4.1.1.37). Catalysed by uroporphyrinogen decarboxylase: SOR_1721.
Protoporphyrin => Heme. Protoporphyrin + Fe2+ <=> Heme + 2 H+ (R00310, EC 4.98.1.1). Catalysed by protoporphyrin/coproporphyrin ferrochelatase: hemH (SOR_1065).
Coproporphyrin III => Fe-coproporphyrin III. Fe-coproporphyrin III + 2 H+ <=> Coproporphyrin III + Fe2+ (R11329, EC 4.99.1.9). Catalysed by protoporphyrin/coproporphyrin ferrochelatase: hemH.
Uroporphyrinogen I => Coproporphyrinogen I. Uroporphyrinogen I <=> Coproporphyrinogen I + 4 CO2 (R04972, EC 4.1.1.37). Catalysed by uroporphyrinogen decarboxylase: SOR_1721.
